Organism: Beta vulgaris
Source: PlantRegMap (part 1 of 6)
Method: promoter scan with the factor's binding motif, no further support

Genes with the motif in their promoter (9387):
Bv9_222800_kttp, Bv_005791z176, Bv3_065650_cthk, Bv9_203060_rnop, Bv_006940_mxka, Bv1_002970_spiz, Bv6_133740_mcxc, Bv5_125710_fatq, Bv4_071690_gjzi, Bv7_170920_rwnw, Bv8_188200_cftu, Bv6_150450_zeyz, Bv8_182990_afqo, Bv7_166770_odtk, Bv2_045920_gycn, Bv9_209690_gjej, Bv5_103990_rjha, Bv7_161810_truc, Bv4_076210_eqsc, Bv2_041650_xtnr, Bv7_172330_zcms, Bv1_014610_ygyy, Bv_032250_yrum, Bv9_216810_kdkg, Bv8_196420_nanq,
Bv4_084280_wqeg, Bv4_097470_fhod, Bv5_121980_srcs, Bv2_046000_nrqg, Bv7_178990_eizu, Bv_010741z333, Bv8_183330_tcon, Bv8_189710_kyop, Bv6_153170_mqhd, Bv6_128361z1799, Bv8_183720_mrjz, Bv2_037030_kstc, Bv4_075700_szym, Bv1_004490_tyfq, Bv6_128850_reqz, Bv6_139940_wqsk, Bv_030170_aogj, Bv3_066531z818, Bv9_218480_usxr, Bv5_107360_srki, Bv1_004400_cioy, Bv1_000700_wmjz, Bv5_100880_qdgj, Bv9_224530_oset, Bv7_171730_uypr,
Bv1_000500_ghtj, Bv7_163881z2386, Bv_020670_aimn, Bv4_072530_migu, Bv6_151450_cndk, Bv2_032460_itto, Bv9_224320_jxnd, Bv2_047380_xtjy, Bv5_105750_rkdp, Bv6_127570_zmtd, Bv8_188330_dgxr, Bv5_109490_fhee, Bv5_120820_zqka, Bv8_196720_afpe, Bv5_110940_kdhg, Bv7_165780_dcxg, Bv4_085790_egcm, Bv_004720_idme, Bv5_106971z1382, Bv5_116250_aodi, Bv1_009760_mrji, Bv5_122360_wftj, Bv6_144211z2048, Bv_012080_sqjh, Bv_000380_meew,
Bv7_174240_eqit, Bv2_043400_msgr, Bv9_209391z3196, Bv4_094160_ojnf, Bv5_112231z1559, Bv9_212970_osau, Bv3_070811z937, Bv6_154870_esmc, Bv1_006590_xhte, Bv8_191791z2916, Bv7_180060_jesk, Bv_012770_qurk, Bv4_092220_pdgr, Bv9_204560_tcci, Bv7_172650_ngqd, Bv5_120470_rpxp, Bv8_184810_schf, Bv4_097380_fwxh, Bv6_132940_sniz, Bv_015821z547, Bv9_208431z3162, Bv6_155700_cpdc, Bv5_117730_ewpc, Bv5_122510_xuyn, Bv8_187941z2806,
Bv8_198040_icon, Bv8_192640_zmkx, Bv5_101570_rcni, Bv4_072140_wcty, Bv_016360_nrhj, Bv2_033421z371, Bv5_118010_hpma, Bv9_221290_hwtg, Bv5_114970_qhdt, Bv5_119630_ztay, Bv_005191z160, Bv9_218781z3322, Bv3_066330_quoj, Bv8_196430_kwiu, Bv_016970_ccqs, Bv_008640_qyxu, Bv_013961z445, Bv5_111150_uqtm, Bv4_077760_unfo, Bv7_168940_pnhe, Bv4_074790_jcpm, Bv8_191760_rhxh, Bv9_222310_qpjr, Bv1_004080_goda, Bv6_137680_gzug,
Bv1_002940_ksok, Bv2_044490_enjt, Bv6_152000_hqoy, Bv4_096600_hgpx, Bv9_216070_kken, Bv8_190690_smpi, Bv3_066340_pjro, Bv_010750_yozs, Bv7_177820_ggqo, Bv2_027060_ykxn, Bv9_205250_smto, Bv6_146440_sgie, Bv4_088670_fasm, Bv5_116660_qihk, Bv5_103630_njnn, Bv5_106630_zkef, Bv8_199280_kzxt, Bv5_126391z1769, Bv1_008011z29, Bv_004381z145, Bv6_134400_sggj, Bv2_026030_fasp, Bv7_166520_jxcy, Bv9_222870_qpnm, Bv1_003290_jfmn,
Bv5_123460_awqj, Bv8_200210_uzdz, Bv1_014450_rqru, Bv1_015250_semt, Bv1_011591z89, Bv3_060521z779, Bv9_209101z3186, Bv7_174840_mtfs, Bv4_095340_cxsz, Bv3_058510_ugws, Bv3_060120_pchu, Bv5_112730_efik, Bv4_094950_nxzn, Bv5_110011z1463, Bv6_140620_drpq, Bv6_134980_rzan, Bv6_143260_qgzy, Bv6_150531z2188, Bv5_100810_ufoi, Bv3_050190_rauf, Bv6_151920_jaiu, Bv8_188640_ngte, Bv1_004290_duxm, Bv1_012041z99, Bv5_123750_mfad,
Bv1_004010_pkxn, Bv2_026350_kdtm, Bv9_207170_drix, Bv7_162350_hsrq, Bv6_130600_orfq, Bv6_150500_jfqg, Bv1_017210_dxix, Bv3_054220_xweg, Bv4_091540_uamm, Bv4_081470_aaff, Bv2_028130_opte, Bv7_170700_tmwk, Bv3_055840_zhjw, Bv3_065880_ayxe, Bv2_045251z602, Bv3_059520_dymr, Bv2_040730_krzq, Bv8_189751z2885, Bv1_017740_gzti, Bv4_093900_emah, Bv9_209700_nmhj, Bv2_043260_rctr, Bv1_011450_hwmm, Bv8_187711z2797, Bv8_191860_nfed,
Bv2_025750_azsu, Bv3_070111z914, Bv1_005820_ctqz, Bv2_038001z465, Bv2_028320_mmxh, Bv6_131790_fzcc, Bv_034360_ydid, Bv8_188370_zuky, Bv3_067600_zmhi, Bv5_124560_zcqz, Bv3_070041z910, Bv3_048390_gnme, Bv4_091960_ahfc, Bv2_038610_psgm, Bv4_083340_imzo, Bv9_203300_uknn, Bv9_212560_sryt, Bv_002290_zhyu, Bv9_204270_gozj, Bv6_140760_qaxa, Bv6_145410_cfkq, Bv2_035670_ffno, Bv4_084240_ssrf, Bv2_044250_uxyp, Bv4_090550_fcrj,
Bv3_065510_eeis, Bv1_002710_kgfs, Bv7_174340_fonh, Bv1_022590_ytie, Bv2_038301z486, Bv1_014050_zuph, Bv3_068060_ueya, Bv5_105910_iekc, Bv4_073540_qdge, Bv9_206510_unri, Bv2_029060_xcko, Bv4_090980_ghkj, Bv_009550_inta, Bv4_083680_ofsh, Bv4_087260_yeqh, Bv_001830_xauc, Bv_003030_ijqr, Bv9_205410_fkcd, Bv_009400_shik, Bv6_146000_mafn, Bv6_143530_rfrj, Bv2_035890_ooug, Bv8_188271z2826, Bv9_212140_cqpp, Bv7_176731z2607,
Bv5_112970_tddz, Bv8_188110_mcho, Bv9_204971z3039, Bv6_144920_juhk, Bv5_126790_yejk, Bv7_165760_madk, Bv8_199780_yqtz, Bv5_121230_zpqc, Bv4_092510_oiop, Bv_013640_epzh, Bv1_019220_mogs, Bv5_110090_noir, Bv1_015141z222, Bv4_091280_sfzp, Bv5_118590_qxci, Bv4_091890_tcer, Bv4_086101z1072, Bv5_110890_sxxm, Bv8_195960_gjkj, Bv8_182270_tdej, Bv8_192670_zyis, Bv3_062940_apef, Bv4_095730_cshm, Bv_000920_iiet, Bv2_033420_hyrh,
Bv_008010_uzsh, Bv_022431z1737, Bv7_175510_njtw, Bv2_029170_pxtq, Bv4_092080_mmwa, Bv6_155190_fiyh, Bv1_019810_cgkm, Bv3_066020_xjni, Bv2_039101z500, Bv9_208860_ygmw, Bv1_010350_qeck, Bv6_144870_uqww, Bv_003050_dfii, Bv9_208440_dmeh, Bv7_179270_tieg, Bv_032591z4131, Bv1_007750_zcgo, Bv7_178770_mwgj, Bv1_022340_etrr, Bv1_022881z316, Bv3_059160_ongp, Bv_003100_ecdj, Bv6_144620_pima, Bv2_036931z419, Bv_004050_xzzo,
Bv9_211180_ekcq, Bv_014890_rzso, Bv4_089370_djjd, Bv6_127970_uxkw, Bv6_138341z1850, Bv7_168590_usao, Bv3_061570_mqjt, Bv8_197040_ozas, Bv4_083590_hcun, Bv4_073480_cyaq, Bv2_030590_mryg, Bv2_030300_oodp, Bv2_023400_qhyt, Bv_012421z380, Bv6_154150_rckd, Bv8_189350_siom, Bv9_202540_dedp, Bv1_002350_xqrc, Bv_000901z23, Bv_003420_suqa, Bv6_127380_zpdy, Bv5_114180_hssw, Bv8_191700_ekyr, Bv6_137220_tjat, Bv6_155090_qooe,
Bv9_203740_qpxp, Bv1_002530_kaif, Bv3_067510_mirg, Bv3_056680_eiwp, Bv7_172970_xufx, Bv2_024710_rwgr, Bv3_060071z771, Bv_016410_ghpp, Bv6_149040_dgrz, Bv3_066510_xzgs, Bv3_057160_mcgo, Bv4_089360_syik, Bv4_094970_smog, Bv6_136471z1825, Bv1_020350_jdhh, Bv1_019060_ehnz, Bv7_164271z2408, Bv9_214570_iqws, Bv7_156610_uuer, Bv6_149060_fmfu, Bv5_099450_kjqk, Bv4_097510_jjrg, Bv8_190331z2904, Bv4_081350_rtpk, Bv9_217190_yxhs,
Bv_035651z5200, Bv7_167970_qmek, Bv_014241z462, Bv6_141021z1913, Bv_005020_qsty, Bv9_213970_qncm, Bv1_016010_hcdj, Bv3_049970_daun, Bv5_124070_mgqm, Bv5_106450_yuic, Bv4_092150_uotf, Bv2_033320_dxnq, Bv2_036951z421, Bv7_169740_ucht, Bv3_054790_hmso, Bv6_128490_djwz, Bv7_156570_pszn, Bv8_191530_yxnz, Bv7_168840_doqn, Bv6_130090_uktx, Bv1_005330_angt, Bv6_139520_ghin, Bv4_078920_hyyu, Bv3_066430_fyzh, Bv8_187380_arjr,
Bv2_034040_kizy, Bv3_055660_djfs, Bv1_010140_fqsf, Bv9_211340_ymuh, Bv8_190630_ogus, Bv1_005670_mrif, Bv2_029190_wssd, Bv4_077731z959, Bv7_163790_fzoa, Bv5_120730_wjao, Bv4_089870_gpsj, Bv5_104061z1346, Bv_012920_igyd, Bv_011500_esff, Bv_014981z503, Bv_002130_pcwx, Bv7_160060_igex, Bv6_154071z2206, Bv7_167471z2552, Bv7_179910_nnep, Bv1_011110_prwz, Bv4_080910_dhjk, Bv_020731z1405, Bv_034000_gkeu, Bv3_064570_wjju,
Bv2_043160_hzud, Bv9_221460_zwrp, Bv2_041211z567, Bv9_206120_hpnd, Bv_000460_oszt, Bv2_039310_wyfu, Bv3_066540_sqpz, Bv6_142780_eqgx, Bv3_053560_yhdc, Bv3_055381z702, Bv2_027350_stxh, Bv7_169570_rjcq, Bv7_172100_jusr, Bv6_154230_pgud, Bv7_161290_sfjr, Bv3_061980_rdca, Bv_029121z3155, Bv8_200761z2969, Bv5_118130_rkdz, Bv2_042130_yxqm, Bv6_154080_oyfp, Bv6_154250_dhky, Bv6_153450_mnrw, Bv2_028780_pgki, Bv6_143731z2023,
Bv5_121220_qwoq, Bv6_151080_eimp, Bv5_111080_sras, Bv6_131930_fref, Bv_041531z8000, Bv5_104230_ukwr, Bv1_003390_zciq, Bv2_032850_kfho, Bv3_068590_pruc, Bv1_012470_hfdt, Bv4_096550_rhgf, Bv1_008950_gadr, Bv3_057090_jpgy, Bv9_213580_wswy, Bv4_086720_pyic, Bv8_195000_zmad, Bv_019661z1225, Bv2_035241z384, Bv5_126080_tidn, Bv4_085591z1058, Bv5_117030_tmuj, Bv_006320_qjtt, Bv6_144510_fuip, Bv8_185530_htnf, Bv2_033590_mnsp,
Bv2_035740_uxee, Bv1_010390_uooh, Bv1_018150_pujq, Bv8_199910_tqwf, Bv6_137690_zarf, Bv5_124130_mofi, Bv_009200_sruu, Bv4_093960_gigj, Bv7_156810_wcqo, Bv6_140800_uwgq, Bv6_145710_owzq, Bv5_119140_uami, Bv7_166630_ngxp, Bv8_194850_rqtm, Bv8_189330_qdfi, Bv6_134780_wpdj, Bv7_159860_knko, Bv2_035270_gqgw, Bv_012590_wzit, Bv9_207611z3119, Bv7_178740_ynzu, Bv8_198980_esye, Bv2_035910_omyn, Bv4_092940_ypiw, Bv4_073120_xcti,
Bv9_207690_djmi, Bv4_093000_zrfg, Bv7_176470_whki, Bv2_032930_xgtp, Bv7_180491z2687, Bv_006571z207, Bv_004220_eoei, Bv3_066450_hstn, Bv9_205080_mneh, Bv4_094261z1209, Bv4_077631z958, Bv8_195520_xhix, Bv6_144040_hepf, Bv3_052380_jmtt, Bv6_130500_cmug, Bv3_049910_ongj, Bv8_195930_sasq, Bv5_122570_rchn, Bv5_110191z1476, Bv5_108500_dcag, Bv7_156520_dpin, Bv1_020950_rhpe, Bv_041281z7845, Bv8_182710_pxhe, Bv8_185450_pqck,
Bv3_048040_tfgs, Bv7_166680_zegj, Bv8_184140_peou, Bv_003710_agio, Bv6_130520_mgwj, Bv3_055500_scor, Bv_002330_oxdf, Bv1_016680_ryfa, Bv6_153120_jstd, Bv5_127020_aeij, Bv9_205051z3046, Bv8_184420_zwti, Bv7_163220_mwtj, Bv1_005220_jhnf, Bv6_150650_wfjj, Bv_007081z215, Bv3_070180_jnpo, Bv3_058990_amoc, Bv4_074610_dwrs, Bv7_176660_tgia, Bv4_078610_pzrg, Bv6_137200_egky, Bv1_011790_qnzs, Bv6_153310_kzwo, Bv4_073700_zcfz,
Bv3_056800_kwcs, Bv_006140_okpf, Bv1_000870_grrg, Bv4_080750_iimy, Bv9_225000_oanj, Bv7_171840_enmu, Bv_012570_dtee, Bv6_138530_ywks, Bv9_206810_xzhg, Bv8_190590_hnzn, Bv4_090020_kuon, Bv2_045870_zrjz, Bv1_004350_wtoo, Bv6_143900_jtej, Bv5_118460_zzeo, Bv3_064140_puoc, Bv3_066050_aotf, Bv_020651z1396, Bv4_075880_trmx, Bv6_153380_dnne, Bv9_209530_aktr, Bv_035140_ztea, Bv3_059620_npjf, Bv7_161960_hmwa, Bv_004600_eupa,
Bv1_004640_ejnz, Bv_012340_aumf, Bv2_038920_jmeg, Bv_016331z576, Bv7_177041z2614, Bv_027650_tcfp, Bv_017291z746, Bv3_059680_euso, Bv2_034500_esgc, Bv1_004940_wtws, Bv9_202900_ucku, Bv3_065260_jraz, Bv5_117360_gnoo, Bv7_168230_qydw, Bv2_026880_tzyr, Bv1_014930_tchf, Bv6_141040_kmip, Bv5_125560_gioz, Bv5_121240_hxss, Bv6_131850_txhn, Bv5_101730_omco, Bv2_040620_ykhx, Bv7_173510_kuhu, Bv9_207821z3131, Bv7_167321z2547,
Bv8_201030_coay, Bv4_079670_ajrx, Bv3_052230_upxd, Bv6_138661z1860, Bv2_035521z388, Bv7_157770_feai, Bv6_142690_rfcx, Bv6_127880_usqz, Bv5_098570_qese, Bv2_035830_yoxe, Bv4_095670_mnss, Bv9_215151z3305, Bv6_151470_psmf, Bv4_075740_onqg, Bv5_119880_nzsw, Bv3_068740_fjaz, Bv1_006660_uxgf, Bv9_224350_gwah, Bv2_036470_uude, Bv4_079920_xuwp, Bv3_054240_rhtj, Bv2_046380_tadx, Bv5_122300_ggwq, Bv3_053290_oojs, Bv4_081050_ztjt,
Bv5_121440_znsi, Bv2_046511z636, Bv5_101070_agyo, Bv1_012640_hnhs, Bv6_153770_wfqg, Bv9_207480_tipq, Bv8_183510_sjzp, Bv4_073630_adyh, Bv2_041070_mhzt, Bv6_134390_puuy, Bv8_189690_oyke, Bv6_145901z2120, Bv7_177810_yjso, Bv1_016450_twtk, Bv4_093010_zsjh, Bv9_210791z3245, Bv5_124740_pxph, Bv1_014230_quko, Bv4_083940_zjpq, Bv9_207310_dnmp, Bv6_131820_wume, Bv2_046170_pajf, Bv7_174760_nyyw, Bv3_052950_qkjk, Bv8_196780_gare,
Bv_019080_wnfo, Bv2_039020_udfp, Bv5_123180_zish, Bv2_029600_arzj, Bv1_021480_jwcm, Bv4_086310_zzpn, Bv4_073060_pwjt, Bv4_087790_adyx, Bv3_068280_yfqy, Bv1_019920_trsy, Bv7_163890_uexd, Bv8_187340_kfht, Bv1_012051z100, Bv7_171210_khso, Bv_030290_sknn, Bv3_050630_qytm, Bv2_034580_eeiz, Bv7_167720_pooj, Bv5_121170_zcae, Bv1_017620_fumq, Bv5_112741z1588, Bv2_027020_qtpw, Bv1_007690_idqy, Bv8_185850_kohn, Bv6_141000_pdmf,
Bv4_087430_utci, Bv1_013250_fctc, Bv6_150880_onnf, Bv2_039230_nkrk, Bv2_027620_uiri, Bv6_147080_rhym, Bv6_147380_noxo, Bv9_212150_oefj, Bv5_111740_owsj, Bv5_114110_pwme, Bv3_068290_fqpc, Bv5_119340_srca, Bv5_126500_iwxz, Bv8_197250_xooq, Bv7_178930_gaco, Bv7_170150_cotq, Bv5_102910_yyrr, Bv7_167410_ftyd, Bv6_133410_xgwd, Bv9_219130_pnip, Bv7_175550_ydrf, Bv4_079080_csac, Bv9_217230_adsa, Bv1_020530_anpy, Bv1_000920_frfm,
Bv4_084690_pgcu, Bv5_103830_jdyk, Bv3_067250_naxm, Bv2_039811z538, Bv6_139340_xksu, Bv4_071800_fanm, Bv9_213400_rwok, Bv7_162630_mnah, Bv5_112500_kgja, Bv1_018180_maun, Bv5_101061z1322, Bv6_133420_uzry, Bv5_119360_pmak, Bv3_069060_ftzr, Bv5_117050_hsxn, Bv6_151380_zxiu, Bv2_037690_feac, Bv5_118470_thpk, Bv8_189190_mjna, Bv5_110170_udmh, Bv5_112510_onus, Bv9_210270_ygzg, Bv9_208180_tucu, Bv9_211620_xusp, Bv6_128620_usqp,
Bv7_160151z2293, Bv6_144320_unms, Bv6_133070_mwkk, Bv7_159690_wwaz, Bv4_072620_yruo, Bv3_062500_fcof, Bv1_014501z219, Bv2_044870_shfi, Bv8_189440_fsfj, Bv8_200960_gasq, Bv2_046370_tfke, Bv4_096960_cpou, Bv7_172570_ifcz, Bv4_094400_andk, Bv4_093780_pakf, Bv3_064450_hwur, Bv3_060980_ypeh, Bv1_002660_sged, Bv5_123680_hopz, Bv_000300_kurt, Bv2_030730_pdej, Bv8_197120_adyu, Bv7_165880_nito, Bv4_077390_yjeu, Bv_002150_hdxy,
Bv4_071920_aodh, Bv8_194840_hinj, Bv6_127540_qdph, Bv9_220350_pruz, Bv8_198530_exqd, Bv1_017390_ogpc, Bv2_039440_sqpj, Bv3_070640_kywn, Bv6_141401z1928, Bv9_212030_ikjr, Bv1_015910_ccyz, Bv4_083630_jofx, Bv_008720_sucs, Bv9_209600_asxm, Bv6_153740_tcnp, Bv7_170390_iege, Bv_018960_fnkq, Bv1_006970_pjms, Bv3_064760_emoa, Bv5_102020_wkwk, Bv5_115820_kwow, Bv2_038251z482, Bv_007451z237, Bv3_065280_skre, Bv5_102040_jzjn,
Bv6_143440_gkuu, Bv2_024780_oacf, Bv8_199420_cywd, Bv2_043950_ccjd, Bv_017141z714, Bv3_060240_fccz, Bv5_107781z1400, Bv6_145491z2101, Bv8_191160_aguf, Bv4_079700_zwru, Bv5_103020_mmxt, Bv4_077080_cyco, Bv1_013650_aisu, Bv5_109030_mjof, Bv5_112391z1568, Bv9_210491z3240, Bv4_073830_qhns, Bv9_209130_eics, Bv8_197530_spet, Bv2_041370_dtex, Bv4_085030_nfhp, Bv5_109330_prus, Bv9_204760_iuup, Bv_010891z339, Bv4_077800_jgpc,
Bv6_151000_tfjp, Bv5_117750_ncem, Bv8_181530_fpga, Bv8_183991z2714, Bv7_158170_xmwn, Bv6_142140_icux, Bv3_066051z815, Bv2_039200_zyfq, Bv5_118200_cnzu, Bv1_012220_zicx, Bv7_170070_kgft, Bv1_009110_czsg, Bv5_109790_yksn, Bv9_219070_giet, Bv5_110251z1483, Bv9_207090_mxyr, Bv2_040060_kfhz, Bv7_180711z2699, Bv1_017980_akoz, Bv5_124350_ezea, Bv1_014790_ymjh, Bv1_002500_ujcg, Bv4_088590_ayme, Bv2_025200_jiaj, Bv5_117830_dwxi,
Bv9_209380_fddp, Bv5_118820_skwc, Bv1_004140_ayfy, Bv1_009220_xjwe, Bv4_087470_ujnh, Bv5_108950_cegt, Bv6_134260_cfam, Bv5_121070_eqtx, Bv1_008630_pooe, Bv4_093170_wquw, Bv3_056580_tqet, Bv1_018540_cxjs, Bv_006390_spky, Bv9_212231z3270, Bv5_108380_wrmf, Bv2_026800_stzo, Bv2_047201z661, Bv2_042850_ghkr, Bv5_113890_romz, Bv9_218470_rpxu, Bv3_059090_qstq, Bv2_045880_uyam, Bv7_157500_hcry, Bv6_142100_fpeh, Bv1_006281z15,
Bv8_197680_cuiy, Bv8_190540_deei, Bv8_196900_innk, Bv7_180651z2695, Bv6_144290_iasd, Bv6_135490_ioyj, Bv3_065070_ixyi, Bv_016980_xdqe, Bv5_108520_ezor, Bv9_206990_njce, Bv8_186200_nsez, Bv5_124150_sffh, Bv4_080020_einh, Bv6_145880_adhd, Bv2_032540_hsqg, Bv4_073430_tehx, Bv3_067580_ukqh, Bv6_136450_zgik, Bv4_096470_fiks, Bv1_012540_orer, Bv2_044401z600, Bv1_009840_mspu, Bv7_176100_okef, Bv3_069530_jufw, Bv8_198850_yjyh,
Bv_012890_xxtp, Bv6_133120_pfnc, Bv2_038730_uxgk, Bv9_217220_zwkr, Bv6_129880_fskg, Bv1_008600_pnap, Bv_017141z711, Bv2_028090_josc, Bv9_215840_yzfo, Bv9_203440_sggq, Bv3_050560_mkey, Bv9_218940_qjyx, Bv3_060580_smcc, Bv5_099440_jkxt, Bv5_113560_jetz, Bv9_213660_ocpj, Bv2_024760_izsa, Bv3_060870_emya, Bv3_056280_ezki, Bv5_099990_nsja, Bv6_153180_fgrg, Bv3_060630_hyww, Bv4_083490_gwie, Bv4_086650_epks, Bv6_148820_tgcr,
Bv9_208080_hdnw, Bv6_144610_mdqg, Bv1_018480_fjgi, Bv7_165420_skdd, Bv1_010991z70, Bv6_145570_mgtt, Bv3_066530_wtnr, Bv9_217790_aczg, Bv6_144970_ydsr, Bv1_020820_hfrm, Bv6_137060_qiui, Bv_009050_sgpu, Bv6_134720_kton, Bv_008710_qrwt, Bv8_188380_rtpf, Bv7_160690_rokt, Bv5_099910_warg, Bv3_066531z817, Bv8_187991z2810, Bv1_015320_mhxf, Bv5_106250_gkpo, Bv7_165200_roqm, Bv3_062820_ctek, Bv_003110_wnzs, Bv5_111471z1530,
Bv2_032480_ueog, Bv1_015221z223, Bv4_086670_khde, Bv7_176060_gpda, Bv1_007140_tqgy, Bv4_076281z949, Bv7_161550_ouig, Bv4_085131z1048, Bv1_018120_cdad, Bv2_029440_tsyk, Bv_006450_cyhp, Bv4_090450_cjic, Bv3_052840_eaiz, Bv8_183750_xqhr, Bv2_047580_ecsz, Bv1_018890_emiw, Bv6_147600_soef, Bv9_203080_djdz, Bv5_125570_cukc, Bv2_024820_kkcq, Bv4_086590_hmnz, Bv8_198470_dncf, Bv3_054710_wwpc, Bv6_127990_rmjs, Bv4_081860_gthj,
Bv5_098650_jgmg, Bv5_115230_qute, Bv7_160250_ctdh, Bv4_090240_agmz, Bv7_172520_nwsy, Bv1_022070_hgze, Bv1_008220_irwc, Bv5_115570_zfzk, Bv1_008300_trzc, Bv8_190670_cpwr, Bv7_156620_krjq, Bv4_094000_xjui, Bv9_213810_deig, Bv6_146090_kigr, Bv6_133171z1810, Bv6_141150_tref, Bv7_174990_ymmx, Bv8_182110_tacw, Bv4_074640_jzzm, Bv1_013470_xwqu, Bv2_032710_tgxa, Bv9_208630_wzxd, Bv5_111860_gtqy, Bv2_038251z484, Bv3_068721z862,
Bv8_182810_pick, Bv1_008810_awfn, Bv7_169790_sauj, Bv9_216790_nkua, Bv2_039551z524, Bv2_024600_xijq, Bv9_217600_ogiw, Bv5_112840_uhoy, Bv9_214160_wkuo, Bv5_110570_mxpr, Bv2_037740_retg, Bv6_137650_ucfj, Bv6_143750_xzmi, Bv8_183440_worc, Bv_008850_myfh, Bv4_089950_gtrs, Bv7_176200_oprx, Bv3_056910_oacn, Bv6_150510_oyfw, Bv5_124660_qmyg, Bv8_188680_ihts, Bv3_060510_yqpc, Bv8_180900_cygy, Bv6_149160_jraq, Bv6_132280_pejk,
Bv9_215260_gddg, Bv5_120050_qihp, Bv4_090480_gzgf, Bv2_045020_rwza, Bv6_129300_cywc, Bv5_121880_touz, Bv_003161z104, Bv_009750_ugoi, Bv_013620_kkkt, Bv5_124940_kzus, Bv6_143700_ptey, Bv1_021841z297, Bv1_016170_tqgx, Bv6_148310_mrqn, Bv8_192920_rkwh, Bv8_201790_exjr, Bv9_205940_suxt, Bv6_146330_udqu, Bv5_111431z1528, Bv_028101z2912, Bv8_195240_dpnt, Bv9_223620_ptuy, Bv7_178260_krrw, Bv3_061220_hnke, Bv4_094210_gjoj,
Bv3_064850_sejw, Bv9_203831z3022, Bv5_100531z1319, Bv1_013230_rqmm, Bv7_175370_wxrn, Bv1_018520_ikxt, Bv9_212160_ujrg, Bv7_178940_gaua, Bv6_133630_qqwd, Bv3_066230_iacd, Bv5_115490_xgiq, Bv7_161380_zdnz, Bv4_095820_tdqs, Bv8_193960_xyau, Bv_026751z2620, Bv_016611z624, Bv3_054260_taxs, Bv8_184700_kzzh, Bv4_087330_rqdh, Bv8_185490_otdo, Bv1_018010_yhwc, Bv3_048210_tuuw, Bv3_055990_iqax, Bv4_085880_dryy, Bv4_097350_okyu,
Bv5_123970_qfpc, Bv_000980_ejkk, Bv_003430_jstq, Bv_012470_frgz, Bv5_107780_ahot, Bv4_095120_yqfg, Bv1_013151z154, Bv7_166800_ikfp, Bv7_170480_nxui, Bv4_081060_eomp, Bv2_043790_oacs, Bv2_028500_mwds, Bv1_007770_ztcd, Bv9_202660_nstj, Bv3_050750_inhj, Bv6_149460_tsga, Bv3_064240_etxa, Bv7_179620_cgmx, Bv1_019420_ihcz, Bv5_111751z1544, Bv6_128410_fmnu, Bv5_119660_pzow, Bv5_104720_oodf, Bv9_217350_aynq, Bv7_179691z2668,
Bv5_098010_pnpm, Bv1_013071z147, Bv1_016440_cupi, Bv6_139440_ueqi, Bv1_000110_apyy, Bv6_128180_ipme, Bv3_067570_fmdf, Bv4_097040_nfsr, Bv7_159530_wtfq, Bv6_141731z1939, Bv7_161310_fwst, Bv1_009170_exam, Bv3_048730_stto, Bv6_135590_xnqy, Bv8_183240_pyss, Bv4_078810_uoeh, Bv8_191610_dhfg, Bv1_015310_widp, Bv9_205131z3049, Bv_034520_tqwi, Bv9_214350_towm, Bv_001880_tmuz, Bv7_168751z2578, Bv5_109180_tepg, Bv5_114580_eyeq,
Bv1_006150_pykt, Bv8_185481z2731, Bv4_075330_rjxt, Bv9_215400_mpwy, Bv9_209551z3201, Bv2_035461z385, Bv8_189370_jzmm, Bv3_068990_ueqj, Bv8_188900_kgzg, Bv1_013671z174, Bv7_179680_cyoq, Bv7_159360_hmnn, Bv4_072690_tsth, Bv5_097800_wxth, Bv9_206920_kkqt, Bv2_033750_mkyn, Bv4_076220_ewfn, Bv_013991z446, Bv7_174830_nhsu, Bv4_091510_pwwf, Bv7_161761z2326, Bv5_105821z1365, Bv7_163690_pfci, Bv7_157501z2276, Bv5_105850_qixi,
Bv5_120020_kwuq, Bv_005140_kxpq, Bv2_042510_dwuo, Bv4_081320_zcno, Bv7_167800_uraa, Bv3_067040_qmhg, Bv1_010400_ncnu, Bv9_211490_ainc, Bv5_124170_uuki, Bv8_197400_guce, Bv2_039361z512, Bv4_071110_nyqx, Bv5_117240_yhsk, Bv7_180000_eoqx, Bv8_183640_szyh, Bv5_125551z1747, Bv9_215370_upgn, Bv4_090080_rgix, Bv4_076910_qwgf, Bv3_063430_uiic, Bv_018650_okcp, Bv6_152090_ezmc, Bv7_179110_pcqg, Bv7_164021z2400, Bv6_138970_wzii,
Bv5_118930_yzhx, Bv8_201260_fhnf, Bv8_198730_khqq, Bv7_163870_rxhq, Bv1_010031z50, Bv9_207430_hjtf, Bv5_104200_ixfs, Bv3_051140_cqtz, Bv2_041410_osdk, Bv7_173750_orec, Bv3_061510_ppry, Bv5_117170_uufj, Bv7_162540_cfhs, Bv3_069670_rpto, Bv3_055680_ezdc, Bv6_131900_kgwr, Bv8_199361z2947, Bv6_154330_cnhx, Bv3_066790_qxgt, Bv1_012860_aztz, Bv_022460_jscq, Bv1_003640_tkfj, Bv_009500_jddd, Bv3_069620_wune, Bv9_221890_dfpa,
Bv4_092980_ewyj, Bv_035261z5057, Bv9_215200_heem, Bv9_211170_yzax, Bv1_005590_mwzd, Bv5_106410_jenq, Bv5_105870_iofd, Bv4_078090_drzm, Bv2_042440_gmek, Bv1_017450_osdd, Bv6_134110_ricx, Bv2_038551z492, Bv5_108011z1408, Bv_005630_drhc, Bv6_141830_kghp, Bv1_016410_ypmy, Bv_036131z5396, Bv1_013150_dojw, Bv5_124031z1690, Bv4_082360_zzxz, Bv9_203391z3016, Bv4_089790_hkff, Bv7_173520_fwzk, Bv6_154650_swfr, Bv1_003340_uphx,
Bv_018830_wdot, Bv4_086520_ymwk, Bv2_032010_yngr, Bv6_143070_owjo, Bv1_004980_jaoq, Bv4_075560_kfcz, Bv7_171690_cokm, Bv4_080250_stti, Bv8_191010_kuof, Bv7_178820_eohu, Bv8_193170_cnng, Bv6_136890_dsgd, Bv9_202950_rner, Bv5_102670_fqex, Bv4_086820_cdgu, Bv8_183730_khaj, Bv5_116840_rcst, Bv5_108100_tpqz, Bv4_085100_icqj, Bv2_043100_ehwi, Bv4_095990_jwwq, Bv3_064700_hkmt, Bv4_089800_yagi, Bv2_030050_fnzz, Bv7_177510_ffme,
Bv6_130870_yutf, Bv1_019820_xgpx, Bv_009531z293, Bv_016331z583, Bv5_102390_jfkf, Bv8_181680_fsos, Bv4_079430_qhth, Bv3_064630_wcnz, Bv2_027090_cjxh, Bv5_117620_ehfg, Bv9_209480_uddm, Bv7_168411z2573, Bv1_011040_umth, Bv3_061300_duig, Bv2_044520_mgez, Bv3_069170_mghs, Bv2_038371z490, Bv9_210230_iyrq, Bv9_220040_qkkj, Bv7_164020_qixy, Bv1_000560_nkif, Bv6_139990_gfdg, Bv5_118170_kcqo, Bv6_139760_tdjt, Bv6_139260_hrzn,
Bv6_140030_qtww, Bv6_153090_owqx, Bv7_179290_kcrj, Bv6_141790_uqio, Bv6_142310_eipr, Bv6_139580_yder, Bv6_138130_erxo, Bv3_063840_saqc, Bv_000850_miks, Bv9_213520_ucra, Bv_005160_kgnt, Bv2_038311z487, Bv7_170200_zfta, Bv2_039220_prgg, Bv4_096500_rtgn, Bv5_116310_qfjg, Bv7_164860_yijd, Bv1_016560_fzed, Bv1_001080_nsyq, Bv_003380_hacn, Bv_005150_cyhh, Bv6_137640_emrc, Bv7_169800_iirz, Bv3_059730_mzxk, Bv6_152881z2200,
Bv3_050740_shgm, Bv2_027740_mkhw, Bv1_006160_dntd, Bv3_054320_oacz, Bv2_035920_exzy, Bv5_109470_oeyu, Bv3_055440_cwjs, Bv_011260_rgms, Bv_041500_pnuz, Bv8_187600_imqg, Bv_014790_cidx, Bv_013760_kcxs, Bv6_143100_teiq, Bv1_014820_xsjz, Bv9_207341z3101, Bv1_017510_akrj, Bv1_005310_kqfu, Bv1_004510_fpur, Bv7_171460_mico, Bv5_124980_ckye, Bv8_191080_zfdo, Bv_008760_irpd, Bv8_181030_xssw, Bv4_085330_tpym, Bv4_074910_uyxg,
Bv4_073420_sahn, Bv7_171790_hnfj, Bv3_052560_eytp, Bv_001940_aqpk, Bv4_079811z961, Bv2_042090_tatw, Bv_016211z567, Bv2_027430_gizd, Bv8_189130_orsr, Bv9_220780_hcsw, Bv5_112270_xfym, Bv7_161901z2330, Bv9_213780_dswk, Bv6_147960_icjh, Bv2_041051z566, Bv4_084270_ytmx, Bv4_083140_fxyo, Bv5_126020_tmyq, Bv9_210951z3248, Bv5_117150_sezg, Bv8_188340_fiwo, Bv5_120040_incc, Bv2_042350_ffyz, Bv6_155591z2215, Bv2_034300_dzwp,
Bv5_097770_utnr, Bv5_118210_gdmh, Bv4_072390_ztzm, Bv3_064020_jhch, Bv1_003300_gwyi, Bv8_199370_ouqu, Bv5_121670_dwjj, Bv2_024690_adwp, Bv_027631z2824, Bv5_115340_gdwf, Bv3_057310_zisf, Bv6_148690_cwdk, Bv5_123960_rtzk, Bv5_113380_euwo, Bv8_194000_prxq, Bv2_033330_nrat, Bv6_140900_ptsg, Bv3_061550_cgzj, Bv2_031050_ksmi, Bv6_153370_uiqu, Bv_028551z3013, Bv_018591z974, Bv5_119641z1660, Bv5_099130_kooy, Bv9_204750_oqwn,
Bv4_083830_qnrf, Bv7_160140_ozqs, Bv8_184630_gaes, Bv4_073020_jyyz, Bv3_066130_wtqo, Bv5_102740_astf, Bv1_015330_ayoi, Bv7_178810_exct, Bv1_004950_xgfh, Bv3_069861z897, Bv_006610_hkkq, Bv3_066760_zsrp, Bv4_097631z1308, Bv2_042660_cofq, Bv9_214210_tnhh, Bv1_014360_twam, Bv8_191800_etme, Bv9_203510_ixkh, Bv3_070380_swyn, Bv5_106030_izde, Bv3_066300_hpks, Bv4_075010_aycg, Bv9_213620_kott, Bv1_019240_einu, Bv6_132370_kiij,
Bv2_041691z577, Bv4_073720_gisp, Bv1_006360_yjut, Bv6_153360_huwe, Bv3_068930_sahh, Bv_002151z68, Bv2_024610_uixa, Bv_017511z785, Bv7_178710_kigc, Bv7_179950_yosk, Bv4_071120_ozrj, Bv6_127410_inos, Bv8_190150_kkqk, Bv5_113480_aoik, Bv6_136220_xwyj, Bv4_077310_smmt, Bv9_204810_fain, Bv4_087100_stuo, Bv5_123610_jppx, Bv5_121380_cfft, Bv5_113270_epih, Bv2_040110_zaig, Bv5_107580_hkgm, Bv7_180180_wqjj, Bv4_087610_utrq,
Bv1_013140_ccrs, Bv4_094261z1207, Bv7_180440_tyje, Bv6_137250_jtzf, Bv1_020871z267, Bv5_110911z1499, Bv4_078110_qxam, Bv6_147310_dnqg, Bv9_215860_ztiz, Bv5_102570_qgiz, Bv4_085480_jqtz, Bv_017270_kihr, Bv5_107610_zwhi, Bv3_050640_mmty, Bv_004910_fspq, Bv4_076250_qyyp, Bv1_014290_iccf, Bv6_137340_fcae, Bv1_015740_ntcg, Bv2_046730_kiuc, Bv1_007480_zqgd, Bv3_053080_yynm, Bv2_043530_ahaj, Bv1_019080_owfa, Bv5_120790_rtui,
Bv2_025590_xtkd, Bv3_060640_xyzc, Bv2_030950_iocg, Bv3_070370_hksf, Bv2_026200_qhms, Bv5_098610_efid, Bv_014021z450, Bv_008150_pfms, Bv1_003560_srxo, Bv2_032680_imqz, Bv6_138710_aitu, Bv7_157660_txoj, Bv7_172800_uqiw, Bv8_185120_ngyr, Bv3_067360_mfpk, Bv6_137750_zziu, Bv5_099680_qewf, Bv8_188550_ofgn, Bv2_039211z507, Bv9_205520_jtrr, Bv9_219060_jfda, Bv6_135400_doij, Bv5_098890_tqes, Bv9_220440_igem, Bv6_128350_hihc,
Bv3_060010_amdq, Bv1_002120_hdgf, Bv2_028960_odny, Bv4_086130_hchd, Bv1_014920_skmi, Bv3_061941z793, Bv5_124141z1695, Bv4_094170_rgdi, Bv9_207200_sawp, Bv5_118310_wyqi, Bv2_026060_drjp, Bv4_081640_nrei, Bv4_087271z1112, Bv5_107471z1395, Bv3_055130_kmjt, Bv9_225791z3372, Bv9_221530_gqnm, Bv9_217310_qsph, Bv_014620_arpz, Bv8_191140_ytsx, Bv4_096430_yqfe, Bv_007070_ohox, Bv9_207621z3121, Bv2_046161z614, Bv_012020_fggd,
Bv7_173250_anwe, Bv1_003400_cpow, Bv7_171450_itwi, Bv2_027780_rcgr, Bv7_176430_keje, Bv3_058021z743, Bv_016281z573, Bv9_224760_udzk, Bv_013710_pyxr, Bv1_020271z251, Bv5_123360_nspu, Bv5_123860_xeht, Bv8_188460_aupr, Bv6_155730_qdpm, Bv8_200961z2973, Bv_006490_cpjn, Bv3_056810_urao, Bv4_085710_gdzh, Bv1_011880_nour, Bv5_124190_etzx, Bv3_062610_orgw, Bv5_103330_dxen, Bv6_143611z2015, Bv2_033090_nsnd, Bv4_074760_zzan,
Bv_007830_zswu, Bv5_099510_pkxw, Bv3_055550_hzeg, Bv6_142260_aptn, Bv7_178850_ydce, Bv8_185350_coot, Bv6_141361z1923, Bv2_038390_pxtp, Bv6_148031z2168, Bv3_064560_tixo, Bv8_199140_zrhd, Bv8_191980_qwhh, Bv6_138541z1854, Bv2_042770_keka, Bv1_012530_dekg, Bv2_036050_fxno, Bv8_199580_esia, Bv4_074360_tmxu, Bv6_133721z1813, Bv1_022691z313, Bv1_023270_kmfz, Bv9_214560_mazm, Bv1_013090_gaqz, Bv9_210110_ykpd, Bv2_042020_fiyw,
Bv6_136760_scht, Bv8_187971z2808, Bv1_003830_xsti, Bv3_059990_txfh, Bv6_136940_uwno, Bv6_139331z1867, Bv5_105270_pyxg, Bv2_034250_icdi, Bv7_173210_cfoj, Bv9_214360_uqro, Bv4_095331z1242, Bv1_019970_epdp, Bv1_000490_urud, Bv7_176940_irqf, Bv2_031010_kwnt, Bv1_000900_djas, Bv2_030270_owse, Bv5_100530_wiki, Bv7_162230_sqdq, Bv3_050050_cuex, Bv9_209141z3187, Bv1_006270_xxie, Bv4_094040_fifa, Bv_017001z699, Bv2_040700_aftt,
Bv_002801z93, Bv9_202440_tnoz, Bv3_066000_riyk, Bv5_108381z1416, Bv1_020790_fasd, Bv3_049161z682, Bv6_128110_mpsc, Bv_001300_gniw, Bv_005891z180, Bv6_150520_ksif, Bv3_048060_nznk, Bv6_128720_sqes, Bv3_052070_sksu, Bv5_114920_tyws, Bv9_225480_kcss, Bv2_027030_ewrt, Bv1_005270_xttu, Bv7_173940_axnz, Bv6_155210_mmuz, Bv6_143690_huhn, Bv5_104410_qmwx, Bv9_222210_oiwf, Bv6_151140_nhnw, Bv3_052970_wcif, Bv5_117650_edrm,
Bv6_136080_qxdm, Bv_016090_swqu, Bv3_067370_qota, Bv3_067110_wsue, Bv5_099190_wzsi, Bv2_031400_fjdy, Bv3_061630_xsuc, Bv8_191240_hiik, Bv2_029330_kios, Bv1_008230_xjsc, Bv8_189301z2867, Bv6_147140_ieiq, Bv2_034940_fkdk, Bv2_027380_knqf, Bv2_040960_aijf, Bv1_003600_zsim, Bv_000570_pmqw, Bv1_014200_ohpd, Bv9_222830_cusw, Bv5_108340_uoqe, Bv_009740_uedk, Bv4_089120_deet, Bv3_050700_tnuc, Bv_016701z647, Bv9_223300_ymef

Regulon: Bv8_201220_hxfs targets
